UDP-N-acetyl-alpha-D-glucosamine biosynthesis in Aeromicrobium marinum DSM 15272

Class: Nucleotide-sugar biosynthesis. Proteins placed by automatic annotation (unreviewed entries).

Sub-pathway: UDP-N-acetyl-alpha-D-glucosamine from N-acetyl-alpha-D-glucosamine 1-phosphate
Step 1 of 1: UDP-N-acetylglucosamine diphosphorylase (EC 2.7.7.23); glucosamine-1-phosphate N-acetyltransferase (EC 2.3.1.157). Genes: glmU (HMPREF0063_11424, E2SBL5)
  N-acetyl-alpha-D-glucosamine 1-phosphate + UTP + H(+) = UDP-N-acetyl-alpha-D-glucosamine + diphosphate [RHEA:13509]
  alpha-D-glucosamine 1-phosphate + acetyl-CoA = N-acetyl-alpha-D-glucosamine 1-phosphate + CoA + H(+) [RHEA:13725]
